# Ascorbate and aldarate metabolism - Lelliottia amnigena
KEGG pathway laz00053
Organism: Lelliottia amnigena (Prokaryotes > Bacteria > Enterobacteria > Lelliottia)
The steps and any description are KEGG's general ones. This genome's genes are matched to them by orthology.
Class: Metabolism > Carbohydrate metabolism

Ascorbate degradation, ascorbate => D-xylulose-5P (module M00550, complete in this genome):
1. Ascorbate => L-Ascorbate 6-phosphate. Protein N(pi)-phospho-L-histidine + Ascorbate <=> Protein histidine + L-Ascorbate 6-phosphate (R07671, EC 2.7.1.194). Catalysed by ascorbate PTS system EIIA or EIIAB component: A8A57_02160, A8A57_14800; ascorbate PTS system EIIB component: A8A57_02155, A8A57_14795; ascorbate PTS system EIIC component: A8A57_02150, A8A57_14790.
2. L-Ascorbate 6-phosphate => 3-Dehydro-L-gulonate 6-phosphate. L-Ascorbate 6-phosphate + H2O <=> 3-Dehydro-L-gulonate 6-phosphate (R07677, EC 3.1.1.-). Catalysed by L-ascorbate 6-phosphate lactonase: A8A57_02145.
3. 3-Dehydro-L-gulonate 6-phosphate => L-Xylulose 5-phosphate. 3-Dehydro-L-gulonate 6-phosphate + H+ <=> L-Xylulose 5-phosphate + CO2 (R07125, EC 4.1.1.85). Catalysed by 3-dehydro-L-gulonate-6-phosphate decarboxylase: sgbH (A8A57_00905), ulaD (A8A57_02165).
4. L-Xylulose 5-phosphate => L-Ribulose 5-phosphate. L-Ribulose 5-phosphate <=> L-Xylulose 5-phosphate (R03244, EC 5.1.3.22). Catalysed by L-ribulose-5-phosphate 3-epimerase: A8A57_00900, A8A57_02170.
5. L-Ribulose 5-phosphate <=> D-Xylulose 5-phosphate (R05850, EC 5.1.3.4). Catalysed by L-ribulose-5-phosphate 4-epimerase: A8A57_00895, araD (A8A57_02175), A8A57_03510.

UDP-GlcA/GalA biosynthesis, UDP-Glc => UDP-GlcA => UDP-GalA (module M00999, complete in this genome):
1. UDP-glucose => UDP-glucuronate. UDP-glucose + H2O + 2 NAD+ <=> UDP-glucuronate + 2 NADH + 2 H+ (R00286, EC 1.1.1.22). Catalysed by UDPglucose 6-dehydrogenase: A8A57_13735.
2. UDP-glucuronate <=> UDP-D-galacturonate (R01385, EC 5.1.3.6). Catalysed by UDP-glucuronate 4-epimerase: A8A57_13730.

Further reactions:
D-Glucuronolactone <=> D-Glucarate. D-Glucuronolactone + NAD+ + 2 H2O <=> D-Glucarate + NADH + H+ (R02957, EC 1.2.1.3). Catalysed by aldehyde dehydrogenase (NAD+): A8A57_02890.
D-Glucarate <=> 5-Dehydro-4-deoxy-D-glucarate. D-Glucarate <=> 5-Dehydro-4-deoxy-D-glucarate + H2O (R02752, EC 4.2.1.40). Catalysed by glucarate dehydratase: A8A57_16800.
2,5-Dioxopentanoate <=> 2-Oxoglutarate. 2,5-Dioxopentanoate + NADP+ + H2O <=> 2-Oxoglutarate + NADPH + H+ (R00264, EC 1.2.1.3). Catalysed by aldehyde dehydrogenase (NAD+): A8A57_02890.
5-Dehydro-4-deoxy-D-glucarate <=> 2-Hydroxy-3-oxopropanoate + Pyruvate. 5-Dehydro-4-deoxy-D-glucarate <=> Pyruvate + 2-Hydroxy-3-oxopropanoate (R02754, EC 4.1.2.20). Catalysed by 2-dehydro-3-deoxyglucarate aldolase: A8A57_18500.
2-Hydroxy-3-oxopropanoate + Pyruvate <=> 2-Dehydro-3-deoxy-D-glucarate (R03277, EC 4.1.2.20). Catalysed by 2-dehydro-3-deoxyglucarate aldolase: A8A57_18500.
D-Glucarate <=> 2-Dehydro-3-deoxy-D-glucarate. D-Glucarate <=> 2-Dehydro-3-deoxy-D-glucarate + H2O (R08056, EC 4.2.1.40). Catalysed by glucarate dehydratase: A8A57_16800.
3-Dehydro-L-gulonate <=> (4R,5S)-4,5,6-Trihydroxy-2,3-dioxohexanoate. 3-Dehydro-L-gulonate + NAD+ <=> (4R,5S)-4,5,6-Trihydroxy-2,3-dioxohexanoate + NADH + H+ (R02637, EC 1.1.1.130). Catalysed by 3-dehydro-L-gulonate 2-dehydrogenase: A8A57_00930.
3-Dehydro-L-gulonate <=> (4R,5S)-4,5,6-Trihydroxy-2,3-dioxohexanoate. 3-Dehydro-L-gulonate + NADP+ <=> (4R,5S)-4,5,6-Trihydroxy-2,3-dioxohexanoate + NADPH + H+ (R02639, EC 1.1.1.130). Catalysed by 3-dehydro-L-gulonate 2-dehydrogenase: A8A57_00930.
D-Galactarate <=> 5-Dehydro-4-deoxy-D-glucarate. D-Galactarate <=> 5-Dehydro-4-deoxy-D-glucarate + H2O (R05608, EC 4.2.1.42). Catalysed by galactarate dehydratase: A8A57_18510.
3-Dehydro-L-gulonate => 3-Dehydro-L-gulonate 6-phosphate. 3-Dehydro-L-gulonate + ATP <=> 3-Dehydro-L-gulonate 6-phosphate + ADP (R07127, EC 2.7.1.53). Catalysed by L-xylulokinase: A8A57_00910.

Modules complete in this genome:
Ascorbate degradation, ascorbate => D-xylulose-5P (M00550)
UDP-GlcA/GalA biosynthesis, UDP-Glc => UDP-GlcA => UDP-GalA (M00999)
